# RNA processing > pre-mRNA splicing > U2-type-intron-specific major spliceosome > U2 small nuclear ribonucleoprotein particle (snRNP) > pre-mRNA splicing factor (SPF31)

Organism: Chara braunii
Source: MapMan bin assignment (PLAZA 5.0)

Genes assigned to this bin (1):
- CBR_g39052

Identifier: 16.2.1.2.7
Parent bin: RNA processing > pre-mRNA splicing > U2-type-intron-specific major spliceosome > U2 small nuclear ribonucleoprotein particle (snRNP)
